One subsystem of Gut microbiome atlas model msp_0583, a genome-scale metabolic model of unclassified Fournierella (metagenomic species pangenome msp_0583): 11 reactions.
The model file names no subsystems; reactions are grouped by the subsystem or pathway that their identifiers have in BiGG, VMH, KEGG or MetaCyc, so a group may be only a fragment of its pathway.

- NAD + D-Malate <=> NADH + CO2 + Pyruvate in the cytosol. (R)-Malate:NAD+ oxidoreductase (decarboxylating) (EC 1.1.1.83), no gene assigned.
- NAD + CoA + Butanal => NADH + H+ + Butyryl-CoA in the cytosol. butyraldehyde:NAD+ oxidoreductase (CoA-acetylating) (EC 1.2.1.10, 1.2.1.57), no gene assigned.
- Phosphate + H+ + Butyryl-CoA <=> CoA + Butanoylphosphate in the cytosol. Butanoyl-CoA:orthophosphate butanoyltransferase (EC 2.3.1.19), no gene assigned.
- ADP + Butanoylphosphate => ATP + H+ + Butyrate in the cytosol. ATP:butyrate 1-phosphotransferase (EC 2.7.2.7), no gene assigned.
- NADH + H+ + DTYL => NAD + ACTN in the cytosol. Acetoin:NAD+ oxidoreductase (EC 1.1.1.5, 1.1.1.4), no gene assigned.
- NADH + H+ + ACTN => NAD + (S,S)-2,3-Butanediol in the cytosol. (S,S)-Butane-2,3-diol:NAD+ oxidoreductase (EC 1.1.1.76), no gene assigned.
- NADH + H+ + Butanal => NAD + n-Butanol in the cytosol. rxn02527 (EC 1.1.1.-), no gene assigned.
- NADPH + H+ + Butanal <=> NADP + n-Butanol in the cytosol. rxn02528 (EC 1.1.1.-), no gene assigned.
- H2O + Glutaconyl-1-CoA <=> 2-Hydroxyglutaryl-CoA in the cytosol. rxn02768 (EC 4.2.1.-), no gene assigned.
- Acetyl-CoA + 2-Hydroxyglutarate <=> Acetate + 2-Hydroxyglutaryl-CoA in the cytosol. (E)-Glutaconate CoA-transferase (EC 2.8.3.12), no gene assigned.
- H2O + NAD + 3-Butyn-1-al => NADH + 2 H+ + 3-Butynoate in the cytosol. 3-Butyn-1-al:NAD+ oxidoreductase (EC 1.2.1.3), no gene assigned.

Subsystem: Butanoate metabolism